One subsystem of EMBL GEMs Aeribacillus pallidus 8m3, a genome-scale metabolic model of Aeribacillus pallidus 8m3: 4 reactions and 8 genes.
The model file names no subsystems; reactions are grouped by the subsystem or pathway that their identifiers have in BiGG, VMH, KEGG or MetaCyc, so a group may be only a fragment of its pathway.

1. Glycolate oxidase, EC 1.1.3.15
   Glycolate + O2 => Glyoxylate + Hydrogen peroxide  (cytosol)
   Genes: WP_063386437.1 or (WP_063386492.1 and WP_063386493.1 and WP_063386550.1) or (WP_063386492.1 and WP_063386550.1 and WP_063386890.1)

2. Glyoxylate oxidase
   Glyoxylate + H2O + NAD+ => 2 H+ + NADH + Oxalate  (cytosol)
   Genes: WP_063389579.1 or WP_063389712.1

3. Serine-glyoxilate aminotransferase, EC 2.6.1.45
   Glyoxylate + L-Serine <=> Glycine + Hydroxypyruvate  (cytosol)

4. Glycine oxidase, EC 1.4.3.19, 1.4.3.3
   Glycine + H2O + O2 => Glyoxylate + Hydrogen peroxide + Ammonium  (cytosol)
   Genes: WP_063387502.1

Genes: WP_063389579.1, WP_063389712.1, WP_063386437.1, WP_063386492.1, WP_063386493.1, WP_063386550.1, WP_063386890.1, WP_063387502.1

Subsystem: Glyoxylate and dicarboxylate metabolism